Dimethylallyl diphosphate biosynthesis in Lasiodiplodia theobromae

Class: Isoprenoid biosynthesis. Proteins placed by automatic annotation (unreviewed entries).

Sub-pathway: dimethylallyl diphosphate from isopentenyl diphosphate
Step 1 of 1: isopentenyl-diphosphate Delta-isomerase (EC 5.3.3.2). Genes: idi1 (DBV05_g11135, A0A5N5CXU2)
  isopentenyl diphosphate = dimethylallyl diphosphate [RHEA:23284]
